Organism: Melampsora larici-populina 98AG31. Proteins placed by automatic annotation (unreviewed entries).

Member: very-long-chain (3R)-3-hydroxyacyl-CoA dehydratase (EC 4.2.1.134). Genes: MELLADRAFT_38757 (F4RZT5)
  a very-long-chain (3R)-3-hydroxyacyl-CoA = a very-long-chain (2E)-enoyl-CoA + H2O [RHEA:45812]

Pathway: fatty acid biosynthesis (lipid metabolism) in Melampsora larici-populina 98AG31.
